One subsystem of EMBL GEMs Desulfobacca acetoxidans DSM 11109, a genome-scale metabolic model of Desulfobacca acetoxidans DSM 11109: 58 reactions and 33 genes.
The model file names no subsystems; reactions are grouped by the subsystem or pathway that their identifiers have in BiGG, VMH, KEGG or MetaCyc, so a group may be only a fragment of its pathway.

1. KDO(2)-Lipid IV(A) 3-O-deacetylase (n-C14:0) (extracellular membrane)
   H2O + KDO(2)-lipid IV(A) -> H+ + 3-hydroxy tetradecanoate (n-C14:0) + KDO(2)-lipid IV(B)  (extracellular space)
   Genes: WP_013706162.1

2. 3-deoxy -D-manno-octulosonic -acid 8-phosphate synthase, EC 2.5.1.55
   D-Arabinose 5-phosphate + H2O + Phosphoenolpyruvate -> 3-Deoxy-D-manno-octulosonate 8-phosphate + Phosphate  (cytosol)
   Genes: WP_013707031.1

3. 3-deoxy-manno-octulosonate-8-phosphatase, EC 3.1.3.45
   H2O + 3-Deoxy-D-manno-octulosonate 8-phosphate -> 3-Deoxy-D-manno-2-octulosonate + Phosphate  (cytosol)
   Genes: WP_013707032.1

4. 3-deoxy-manno-octulosonate cytidylyltransferase, EC 2.7.7.38
   CTP + 3-Deoxy-D-manno-2-octulosonate -> CMP-3-deoxy-D-manno-octulosonate + Diphosphate  (cytosol)
   Genes: WP_013706467.1

5. 3-deoxy-D-manno-octulosonic acid transferase, EC 2.4.99.12
   CMP-3-deoxy-D-manno-octulosonate + 2,3,2'3'-Tetrakis(beta-hydroxymyristoyl)-D-glucosaminyl-1,6-beta-D-glucosamine 1,4'-bisphosphate -> CMP + H+ + KDO-lipid IV(A)  (cytosol)
   Genes: WP_083800268.1

6. 3-deoxy-D-manno-octulosonic acid transferase, EC 2.4.99.13
   CMP-3-deoxy-D-manno-octulosonate + KDO-lipid IV(A) -> CMP + H+ + KDO(2)-lipid IV(A)  (cytosol)
   Genes: WP_083800268.1

7. Endotoxin Synthesis (lauroyl transferase), EC 2.3.1.241
   Dodecanoyl-ACP (n-C12:0ACP) + KDO(2)-lipid IV(A) -> Acyl carrier protein + KDO(2)-lipid IV(A) with laurate  (cytosol)
   Genes: WP_013706475.1

8. UDP-N-acetylglucosamine acyltransferase, EC 2.3.1.129
   (R)-3-Hydroxytetradecanoyl-[acyl-carrier protein] + UDP-N-acetyl-D-glucosamine <-> Acyl carrier protein + UDP-3-O-(3-hydroxytetradecanoyl)-N-acetylglucosamine  (cytosol)
   Genes: WP_013705928.1 or WP_013707638.1 or (WP_013707638.1 and WP_041283758.1)

9. UDP-2-N-acetylglucose-2,3-diamine acyltransferase
   (R)-3-Hydroxytetradecanoyl-[acyl-carrier protein] + UDP-2-N-acetylglucose-2,3-diamine <-> Acyl carrier protein + H+ + UDP-3-N-(3-hydroxytetradecanoyl)-2-N-acetylglucosediamine  (cytosol)
   Genes: WP_013705928.1 or WP_013707638.1

10. UDP-3-N-2-N-acetylglucosediamine deacetylase
   H2O + UDP-3-N-(3-hydroxytetradecanoyl)-2-N-acetylglucosediamine -> Acetate + UDP-3-N-(3-hydroxytetradecanoyl)-glucose-2,3-diamine  (cytosol)

11. UDP-3-N-(3-hydroxymyristoyl)glucosediamine 2-N-acyltransferase
   (R)-3-Hydroxytetradecanoyl-[acyl-carrier protein] + UDP-3-N-(3-hydroxytetradecanoyl)-glucose-2,3-diamine -> Acyl carrier protein + H+ + UDP-2,3-bis(3-hydroxytetradecanoyl)glucosediamine  (cytosol)
   Genes: WP_013707640.1

12. Lipid A disaccaride synthase (glucosediaminyl)
   2,3-Bis(3-hydroxytetradecanoyl)-beta-D-glucosediamine 1-phosphate + UDP-2,3-bis(3-hydroxytetradecanoyl)glucosediamine -> H+ + UDP + Lipid A Disaccharide (glucosediaminyl)  (cytosol)
   Genes: WP_013706232.1

13. Tetraacyldisaccharide 4'kinase (glucosediaminyl)
   ATP + Lipid A Disaccharide (glucosediaminyl) -> ADP + H+ + 2,3,2'3'-Tetrakis(beta-hydroxymyristoyl)-D-glucosaminyl-1,6-beta-D-glucosediaminyl 1,4'-bisphosphate  (cytosol)
   Genes: WP_013705934.1

14. 3-deoxy-D-manno-octulosonic acid transferase (glucosediaminyl)
   CMP-3-deoxy-D-manno-octulosonate + 2,3,2'3'-Tetrakis(beta-hydroxymyristoyl)-D-glucosaminyl-1,6-beta-D-glucosediaminyl 1,4'-bisphosphate -> CMP + H+ + KDO-lipid IV(A) (glucosediaminyl)  (cytosol)
   Genes: WP_083800268.1

15. 3-deoxy-D-manno-octulosonic acid transferase (glucosediaminyl)
   CMP-3-deoxy-D-manno-octulosonate + KDO-lipid IV(A) (glucosediaminyl) -> CMP + H+ + KDO(2)-lipid IV(A) (glucosediaminyl)  (cytosol)
   Genes: WP_083800268.1

16. Endotoxin Synthesis (lauroyl transferase) (glucosediaminyl)
   Dodecanoyl-ACP (n-C12:0ACP) + KDO(2)-lipid IV(A) (glucosediaminyl) -> Acyl carrier protein + KDO(2)-lipid IV(A) with laurate (glucosediaminyl)  (cytosol)
   Genes: WP_013706475.1

17. Endotoxin Synthesis (myristoyl transferase) (glucosediaminyl)
   Myristoyl-ACP (n-C14:0ACP) + KDO(2)-lipid IV(A) with laurate (glucosediaminyl) -> Acyl carrier protein + KDO(2)-lipid (A) (glucosediaminyl)  (cytosol)

18. Heptosyltransferase I (LPS core synthesis) (glucosediaminyl)
   ADP-L-glycero-D-manno-heptose + KDO(2)-lipid (A) (glucosediaminyl) -> ADP + H+ + Heptosyl-kdo2-lipidA (glucosediaminyl)  (cytosol)
   Genes: WP_013705931.1

19. Heptosyltransferase II (LPS core synthesis) (glucosediaminyl)
   ADP-L-glycero-D-manno-heptose + Heptosyl-kdo2-lipidA (glucosediaminyl) -> ADP + H+ + Heptosyl-heptosyl-kdo2-lipidA (glucosediaminyl)  (cytosol)
   Genes: WP_013705933.1

20. Glucosyltransferase (LPS core synthesis) (glucosediamine) (glucosyl-(1->4Hep1)-heptosyl-(1->3)-heptosyl-(1->5)-kdo2-lipidA)
   UDPglucose + Heptosyl-heptosyl-kdo2-lipidA (glucosediaminyl) -> H+ + UDP + Glucosyl-heptosyl-heptosyl-kdo2-lipidA (glucosediamine)  (cytosol)
   Genes: WP_013705929.1

21. Heptosyltransferase (LPS core synthesis) (glucosediamine) (heptosyl-(1->3Hep2)-glucosyl-(1->4Hep1)-heptosyl-(1->3)-heptosyl-(1->5)-kdo2-lipidA)
   ADP-L-glycero-D-manno-heptose + Glucosyl-heptosyl-heptosyl-kdo2-lipidA (glucosediamine) -> ADP + H+ + Heptosyl-glucosyl-heptosyl-heptosyl-kdo2-lipidA (glucosediamine)  (cytosol)

22. Geobacter metallireucens modelified lipid A transport via ABC system (periplasm)
   ATP [cytosol] + H2O [cytosol] + Heptosyl-glucosyl-heptosyl-heptosyl-kdo2-lipidA (glucosediamine) [cytosol] -> ADP [cytosol] + H+ [cytosol] + Phosphate [cytosol] + Heptosyl-glucosyl-heptosyl-heptosyl-kdo2-lipidA (glucosediamine) [periplasm]
   Genes: WP_013705935.1

23. 4-amino-4-deoxy-L-arabinotransferase (LPS lipid A modification, periplasmic face of membrane))
   Undecaprenyl phosphate-4-amino-4-deoxy-L-arabinose + Heptosyl-glucosyl-heptosyl-heptosyl-kdo2-lipidA (glucosediamine) -> Undecaprenyl phosphate + 4-Amino-4-deoxy-L-arabinose modified core oligosaccharide lipid A (G. metallireducens, variant 2)  (periplasm)
   Genes: WP_013705510.1

24. G. metallireducens core lipid A transport via ABC system (periplasm to extracellular)
   ATP [cytosol] + H2O [cytosol] + 4-Amino-4-deoxy-L-arabinose modified core oligosaccharide lipid A (G. metallireducens, variant 2) [periplasm] -> ADP [cytosol] + H+ [cytosol] + Phosphate [cytosol] + 4-Amino-4-deoxy-L-arabinose modified core oligosaccharide lipid A (G. metallireducens, variant 2) [extracellular space]

25. Undecaprenyl phosphate transport (cytoplasm to periplasm)
   Undecaprenyl phosphate [periplasm] -> Undecaprenyl phosphate [cytosol]

26. Undecaprenyl phosphate-L-Ara4FN transferase
   Undecaprenyl phosphate + Uridine 5''-diphospho-{beta}-4-deoxy-4-formamido-L-arabinose -> Undecaprenyl phosphate-4-amino-4-formyl-L-arabinose + UDP  (cytosol)
   Genes: WP_013705168.1 or WP_013705266.1 or WP_013707773.1

27. Undecaprenyl phosphate-L-Ara4FN formylase
   H2O + Undecaprenyl phosphate-4-amino-4-formyl-L-arabinose -> Formate + Undecaprenyl phosphate-4-amino-4-deoxy-L-arabinose  (cytosol)
   Genes: WP_013707743.1

28. Transport (cytoplasm to periplasm)
   Undecaprenyl phosphate-4-amino-4-deoxy-L-arabinose [cytosol] -> Undecaprenyl phosphate-4-amino-4-deoxy-L-arabinose [periplasm]

29. 4-amino-4-deoxy-L-arabinotransferase (LPS lipid A modification, periplasmic face of membrane))
   Undecaprenyl phosphate-4-amino-4-deoxy-L-arabinose + Heptosyl-glucosyl-heptosyl-heptosyl-kdo2-lipidA -> Undecaprenyl phosphate + 4-Amino-4-deoxy-L-arabinose modified core oligosaccharide lipid A (G. metallireducens, variant 1)  (periplasm)
   Genes: WP_013705510.1

30. G. metallireducens core lipid A transport via ABC system (periplasm to extracellular)
   ATP [cytosol] + H2O [cytosol] + 4-Amino-4-deoxy-L-arabinose modified core oligosaccharide lipid A (G. metallireducens, variant 1) [periplasm] -> ADP [cytosol] + H+ [cytosol] + Phosphate [cytosol] + 4-Amino-4-deoxy-L-arabinose modified core oligosaccharide lipid A (G. metallireducens, variant 1) [extracellular space]

31. Geobacter metallireducens Lipid A (variant 1) 3-O-deacetylase (n-C14:0) (extracellular membrane)
   H2O + 4-Amino-4-deoxy-L-arabinose modified core oligosaccharide lipid A (G. metallireducens, variant 1) -> H+ + 3-hydroxy tetradecanoate (n-C14:0) + 4-Amino-4-deoxy-L-arabinose modified core oligosaccharide lipid B (G. metallireducens, variant 1)  (extracellular space)
   Genes: WP_013706162.1

32. UDP-N-2,N-3-di-(3-hydroxyacyl)glucosediamine pyrophosphatase
   H2O + UDP-2,3-bis(3-hydroxytetradecanoyl)glucosediamine -> 2 H+ + UMP + 2,3-Bis(3-hydroxytetradecanoyl)-beta-D-glucosediamine 1-phosphate  (cytosol)

33. UDP-3-O-acetylglucosamine deacetylase, EC 3.5.1.108
   H2O + UDP-3-O-(3-hydroxytetradecanoyl)-N-acetylglucosamine -> Acetate + UDP-3-O-(3-hydroxytetradecanoyl)-D-glucosamine  (cytosol)
   Genes: WP_013706984.1

34. UDP-3-O-(3-hydroxymyristoyl)glucosamine acyltransferase, EC 2.3.1.191
   (R)-3-Hydroxytetradecanoyl-[acyl-carrier protein] + UDP-3-O-(3-hydroxytetradecanoyl)-D-glucosamine -> Acyl carrier protein + H+ + UDP-2,3-bis(3-hydroxytetradecanoyl)glucosamine  (cytosol)
   Genes: WP_013707640.1

35. Lipid A disaccaride synthase, EC 2.4.1.182
   2,3-Bis(3-hydroxytetradecanoyl)-beta-D-glucosaminyl 1-phosphate + UDP-2,3-bis(3-hydroxytetradecanoyl)glucosamine -> H+ + Lipid A Disaccharide + UDP  (cytosol)
   Genes: WP_013706232.1

36. Tetraacyldisaccharide 4'kinase, EC 2.7.1.130
   ATP + Lipid A Disaccharide -> ADP + H+ + 2,3,2'3'-Tetrakis(beta-hydroxymyristoyl)-D-glucosaminyl-1,6-beta-D-glucosamine 1,4'-bisphosphate  (cytosol)
   Genes: WP_013705934.1

37. UDP-sugar hydrolase, EC 3.6.1.54
   H2O + UDP-2,3-bis(3-hydroxytetradecanoyl)glucosamine -> 2 H+ + 2,3-Bis(3-hydroxytetradecanoyl)-beta-D-glucosaminyl 1-phosphate + UMP  (cytosol)

38. Endotoxin Synthesis (myristoyl transferase), EC 2.3.1.243
   KDO(2)-lipid IV(A) with laurate + Myristoyl-ACP (n-C14:0ACP) -> Acyl carrier protein + KDO(2)-lipid (A)  (cytosol)

39. Heptosyltransferase I (LPS core synthesis), EC 2.4
   ADP-L-glycero-D-manno-heptose + KDO(2)-lipid (A) -> ADP + H+ + Heptosyl-kdo2-lipidA  (cytosol)
   Genes: WP_013705931.1

40. Heptosyltransferase II (LPS core synthesis), EC 2
   ADP-L-glycero-D-manno-heptose + Heptosyl-kdo2-lipidA -> ADP + H+ + Heptosyl-heptosyl-kdo2-lipidA  (cytosol)
   Genes: WP_013705933.1 or WP_013706074.1

41. Glucosyltransferase (LPS core synthesis) (glucosyl-(1->4Hep1)-heptosyl-(1->3)-heptosyl-(1->5)-kdo2-lipidA)
   Heptosyl-heptosyl-kdo2-lipidA + UDPglucose -> H+ + UDP + Glucosyl-heptosyl-heptosyl-kdo2-lipidA  (cytosol)
   Genes: WP_013705929.1

42. Heptosyltransferase (LPS core synthesis) (heptosyl-(1->3Hep2)-glucosyl-(1->4Hep1)-heptosyl-(1->3)-heptosyl-(1->5)-kdo2-lipidA)
   ADP-L-glycero-D-manno-heptose + Glucosyl-heptosyl-heptosyl-kdo2-lipidA -> ADP + H+ + Heptosyl-glucosyl-heptosyl-heptosyl-kdo2-lipidA  (cytosol)

43. Geobacter metallireucens modelified lipid A transport via ABC system (periplasm)
   ATP [cytosol] + H2O [cytosol] + Heptosyl-glucosyl-heptosyl-heptosyl-kdo2-lipidA [cytosol] -> ADP [cytosol] + H+ [cytosol] + Phosphate [cytosol] + Heptosyl-glucosyl-heptosyl-heptosyl-kdo2-lipidA [periplasm]
   Genes: WP_013705935.1

44. Lipid A transport via ABC system (periplasm)
   ATP [cytosol] + H2O [cytosol] + KDO(2)-lipid (A) [cytosol] -> ADP [cytosol] + H+ [cytosol] + Phosphate [cytosol] + KDO(2)-lipid (A) [periplasm]
   Genes: WP_013705935.1

45. Lipid A transport via vector (periplasm to extracellular)
   KDO(2)-lipid (A) [periplasm] -> KDO(2)-lipid (A) [extracellular space]

46. Lipid A 3-O-deacetylase (n-C14:0) (extracellular membrane)
   H2O + KDO(2)-lipid (A) -> H+ + 3-hydroxy tetradecanoate (n-C14:0) + KDO(2)-lipid (B)  (extracellular space)
   Genes: WP_013706162.1

47. Phosphoethanolamine transferase (c-C16:1)
   KDO(2)-lipid (A) + Phosphatidylethanolamine (dihexadec-9enoyl, n-C16:1) -> 1,2-Diacyl-sn-glycerol (dihexadec-9-enoyl, n-C16:1) + Phosphoethanolamine KDO(2)-lipid (A)  (periplasm)

48. Phosphoethanolamine lipid A transport via vector (periplasm to extracellular)
   Phosphoethanolamine KDO(2)-lipid (A) [periplasm] -> Phosphoethanolamine KDO(2)-lipid (A) [extracellular space]

49. Sedoheptulose 7-phosphate isomerase, EC 5.3.1.28
   Sedoheptulose 7-phosphate -> D-Glycero-D-manno-heptose 7-phosphate  (cytosol)
   Genes: WP_013706914.1

50. D-glycero-D-manno-heptose 7-phosphate kinase
   ATP + D-Glycero-D-manno-heptose 7-phosphate -> ADP + D-Glycero-D-manno-heptose 1,7-bisphosphate + H+  (cytosol)
   Genes: WP_013706208.1 or WP_013706270.1

51. D-glycero-D-manno-heptose 1,7-bisphosphate phosphatase
   D-Glycero-D-manno-heptose 1,7-bisphosphate + H2O -> D-Glycero-D-manno-heptose 1-phosphate + Phosphate  (cytosol)
   Genes: WP_013705932.1

52. D-glycero-D-manno-hepose 1-phosphate adenyltransferase, EC 2.7.7.70
   ATP + D-Glycero-D-manno-heptose 1-phosphate + H+ -> ADP-D-glycero-D-manno-heptose + Diphosphate  (cytosol)
   Genes: WP_013706208.1 or WP_013706270.1

53. ADP-D-glycero-D-manno-heptose epimerase, EC 5.1.3.20
   ADP-D-glycero-D-manno-heptose -> ADP-L-glycero-D-manno-heptose  (cytosol)

54. UDP-N-acetylglucosamine 3-dehydrogenase, NAD-dependent
   NAD+ + UDP-N-acetyl-D-glucosamine <-> H+ + NADH + UDP-2-acetamido-2-deoxy-alpha-D-ribo-hexopyranos-3-ulose  (cytosol)
   Genes: WP_013706231.1

55. UDP-2-acetamido-2-deoxy-alpha-D-ribo-hexopyranos-3-ulose 3-aminotransferase
   L-Glutamate + UDP-2-acetamido-2-deoxy-alpha-D-ribo-hexopyranos-3-ulose <-> 2-Oxoglutarate + UDP-2-N-acetylglucose-2,3-diamine  (cytosol)
   Genes: WP_013707575.1

56. UDP-4''-ketopentose:UDP-4-amino-4-deoxy-L-arabinose aminotransferase, EC 2.6.1.87
   L-Glutamate + UDP-4-keto-pyranose <-> 2-Oxoglutarate + Uridine 5''-diphospho-{beta}-4-deoxy-4-amino-L-arabinose  (cytosol)
   Genes: WP_013706117.1 or WP_013706825.1

57. UDP-L-Ara4N formyltransferase, EC 2.1.2.13
   10-Formyltetrahydrofolate + Uridine 5''-diphospho-{beta}-4-deoxy-4-amino-L-arabinose -> H+ + 5,6,7,8-Tetrahydrofolate + Uridine 5''-diphospho-{beta}-4-deoxy-4-formamido-L-arabinose  (cytosol)
   Genes: WP_013707741.1 or WP_013707742.1

58. UDP-glucuronate C-4'' decarboxylase, EC 1.1.1.305
   NAD+ + UDP-D-glucuronate -> CO2 + NADH + UDP-4-keto-pyranose  (cytosol)
   Genes: WP_013707742.1

Genes: WP_013706475.1, WP_013705929.1, WP_013706162.1, WP_013705935.1, WP_013706208.1, WP_013706270.1, WP_013705932.1, WP_013705931.1, WP_013705933.1, WP_013706074.1, WP_013706467.1, WP_013707032.1, WP_013707031.1, WP_013705510.1, WP_013706232.1, WP_083800268.1, WP_013706914.1, WP_013705934.1, WP_013707640.1, WP_013706231.1, WP_013707575.1, WP_013705928.1, WP_013707638.1, WP_041283758.1, WP_013707742.1, WP_013706117.1, WP_013706825.1, WP_013706984.1, WP_013707741.1, WP_013707743.1, WP_013705168.1, WP_013705266.1, WP_013707773.1

Subsystem: Lipopolysaccharide Biosynthesis / Recycling